Amino acid metabolism > biosynthesis > glutamate family > histidine > histidinol-phosphate phosphatase
Beta vulgaris, MapMan bin assignment (PLAZA 5.0)

Identifier: 4.1.1.2.8
Parent bin: Amino acid metabolism > biosynthesis > glutamate family > histidine

Genes assigned to this bin (2):
- EL10Ac4g09012
- EL10Ac9g21691
